L-histidine biosynthesis in Streptomyces paradoxus

Class: Amino-acid biosynthesis. Proteins placed by automatic annotation (unreviewed entries).

Sub-pathway: L-histidine from 5-phospho-alpha-D-ribose 1-diphosphate
Step 1 of 9: ATP phosphoribosyltransferase (EC 2.4.2.17). Genes: hisG (HNR57_004188, A0A7W9TDX3)
  1-(5-phospho-beta-D-ribosyl)-ATP + diphosphate = 5-phospho-alpha-D-ribose 1-diphosphate + ATP [RHEA:18473]
Step 2 of 9: phosphoribosyl-ATP diphosphatase (EC 3.6.1.31). Genes: hisE (HNR57_004189, A0A7W9TF32)
  1-(5-phospho-beta-D-ribosyl)-ATP + H2O = 1-(5-phospho-beta-D-ribosyl)-5'-AMP + diphosphate + H(+) [RHEA:22828]
Step 3 of 9: phosphoribosyl-AMP cyclohydrolase (EC 3.5.4.19); phosphoribosyl-ATP diphosphatase (EC 3.6.1.31). Genes: hisI (HNR57_005733, A0A7W9WKN7)
  1-(5-phospho-beta-D-ribosyl)-5'-AMP + H2O = 1-(5-phospho-beta-D-ribosyl)-5-[(5-phospho-beta-D-ribosylamino)methylideneamino]imidazole-4-carboxamide [RHEA:20049]
  1-(5-phospho-beta-D-ribosyl)-ATP + H2O = 1-(5-phospho-beta-D-ribosyl)-5'-AMP + diphosphate + H(+) [RHEA:22828]
Step 4 of 9: 1-(5-phosphoribosyl)-5-[(5-phosphoribosylamino)methylideneamino]imidazole-4-carboxamide isomerase (EC 5.3.1.16); phosphoribosylanthranilate isomerase (EC 5.3.1.24). Genes: priA (HNR57_005737, A0A7W9TFL9)
  1-(5-phospho-beta-D-ribosyl)-5-[(5-phospho-beta-D-ribosylamino)methylideneamino]imidazole-4-carboxamide = 5-[(5-phospho-1-deoxy-D-ribulos-1-ylimino)methylamino]-1-(5-phospho-beta-D-ribosyl)imidazole-4-carboxamide [RHEA:15469]
  N-(5-phospho-beta-D-ribosyl)anthranilate = 1-(2-carboxyphenylamino)-1-deoxy-D-ribulose 5-phosphate [RHEA:21540]
Step 5 of 9: imidazole glycerol-phosphate synthase (EC 4.3.2.10). Genes: hisF (HNR57_005735, A0A7W9WI94)
  5-[(5-phospho-1-deoxy-D-ribulos-1-ylimino)methylamino]-1-(5-phospho-beta-D-ribosyl)imidazole-4-carboxamide + L-glutamine = D-erythro-1-(imidazol-4-yl)glycerol 3-phosphate + 5-amino-1-(5-phospho-beta-D-ribosyl)imidazole-4-carboxamide + L-glutamate + H(+) [RHEA:24793]
Step 5 of 9: imidazole glycerol-phosphate synthase (EC 4.3.2.10); glutaminase (EC 3.5.1.2). Genes: hisH (HNR57_005738, A0A7W9TFJ9)
  5-[(5-phospho-1-deoxy-D-ribulos-1-ylimino)methylamino]-1-(5-phospho-beta-D-ribosyl)imidazole-4-carboxamide + L-glutamine = D-erythro-1-(imidazol-4-yl)glycerol 3-phosphate + 5-amino-1-(5-phospho-beta-D-ribosyl)imidazole-4-carboxamide + L-glutamate + H(+) [RHEA:24793]
  L-glutamine + H2O = L-glutamate + NH4(+) [RHEA:15889]
Step 6 of 9: imidazoleglycerol-phosphate dehydratase (EC 4.2.1.19). Genes: hisB (HNR57_005740, A0A7W9THL0)
  D-erythro-1-(imidazol-4-yl)glycerol 3-phosphate = 3-(imidazol-4-yl)-2-oxopropyl phosphate + H2O [RHEA:11040]
Step 7 of 9: histidinol-phosphate transaminase (EC 2.6.1.9). Genes: hisC (HNR57_005741, A0A7W9TH18)
  L-histidinol phosphate + 2-oxoglutarate = 3-(imidazol-4-yl)-2-oxopropyl phosphate + L-glutamate [RHEA:23744]
Step 8 of 9: histidinol-phosphatase (EC 3.1.3.15). Genes: HNR57_002703 (A0A7W9TB68)
  L-histidinol phosphate + H2O = L-histidinol + phosphate [RHEA:14465]
Step 9 of 9: histidinol dehydrogenase (EC 1.1.1.23). Genes: hisD (HNR57_005742, A0A7W9TFQ4)
  L-histidinol + 2 NAD(+) + H2O = L-histidine + 2 NADH + 3 H(+) [RHEA:20641]
